Tetrahydrofolate biosynthesis in Mesonia phycicola

Class: Cofactor biosynthesis. Proteins placed by automatic annotation (unreviewed entries).

Sub-pathway: 2-amino-4-hydroxy-6-hydroxymethyl-7,8-dihydropteridine diphosphate from 7,8-dihydroneopterin triphosphate
Step 3 of 4: dihydroneopterin aldolase (EC 4.1.2.25). Genes: SAMN04488096_103291 (A0A1M6D444)
  7,8-dihydroneopterin = 6-hydroxymethyl-7,8-dihydropterin + glycolaldehyde [RHEA:10540]

Sub-pathway: 7,8-dihydrofolate from 2-amino-4-hydroxy-6-hydroxymethyl-7,8-dihydropteridine diphosphate and 4-aminobenzoate
Step 1 of 2: dihydropteroate synthase (EC 2.5.1.15). Genes: SAMN04488096_107146 (A0A1M6G5G3)
  (7,8-dihydropterin-6-yl)methyl diphosphate + 4-aminobenzoate = 7,8-dihydropteroate + diphosphate [RHEA:19949]

Sub-pathway: 5,6,7,8-tetrahydrofolate from 7,8-dihydrofolate
Step 1 of 1: dihydrofolate reductase (EC 1.5.1.3). Genes: SAMN04488096_107168 (A0A1M6G6S5)
  (6S)-5,6,7,8-tetrahydrofolate + NADP(+) = 7,8-dihydrofolate + NADPH + H(+) [RHEA:15009]

Not placed at a step:
Other members. Genes: SAMN04488096_107109 (A0A1M6G3G6)
